Sulfur relay system - Fusobacterium animalis 7_1
KEGG pathway fne04122
Organism: Fusobacterium animalis 7_1 (Prokaryotes > Bacteria > Fusobacteriota > Fusobacterium)
Genes are placed on KEGG's reference pathway by orthology. The organism may not use every step.
Class: Genetic Information Processing > Folding, sorting and degradation

Ubiquitin and ubiquitin-like proteins (Ubls) are signalling messengers that control many cellular functions, such as cell proliferation, apoptosis, and DNA repair. It is suggested that Ub-protein modification evolved from prokaryotic sulfurtransfer systems. Molybdenum cofactor (Moco) and thiamin are sulfur-containing cofactors whose biosynthesis includes a key sulfur transfer step that uses unique sulfur carrier proteins, MoaD and ThiS. Ubiquitin, MoaD, and ThiS are all structurally related proteins whose C-termini are activated through adenylation by homologous E1-like enzymes. s2T biosynthesis may share similar chemistry with Moco and thiamin synthesis. In Saccharomyces cerevisiae, Urm1 and Uba4 function as part of a ubl protein conjugation system, though they have sequence homology to bacterial sulfur-transfer enzymes and the ability to function in sulfur transfer.

Interactions and regulation (reference wiring, genes placed by orthology)
Key: -> activation, -| inhibition, => induced expression, =| repressed expression, --- binding, -+- dissociation, ..> indirect effect, -/- lost interaction, ... state change.
FSDG_02323 [thiS] -> FSDG_02324 [thiF]

Genes
FSDG_02276: cysteine desulfurase NifS [K04487; EC 2.8.1.7]
FSDG_00375: tRNA-specific 2-thiouridylase mnmA 1 [K00566; EC 2.8.1.13]
FSDG_01835: tRNA-specific 2-thiouridylase mnmA 2 [K00566; EC 2.8.1.13]
FSDG_02323: thiamine biosynthesis protein ThiS [K03154]
FSDG_02324: thiamine biosynthesis protein ThiF [K03148; EC 2.7.7.73]
